Regulon: Cagra.6170s0013 targets (part 1 of 2)
Species: Capsella grandiflora
Database: PlantRegMap
Method: promoter motif matches that lie in conserved elements or pass the FunTFBS conservation filter

Targets with a functional binding site (FunTFBS) (383):
Cagra.0824s0021, Cagra.1838s0025, Cagra.3501s0024, Cagra.0701s0015, Cagra.1681s0005, Cagra.1619s0010, Cagra.0147s0055, Cagra.2257s0001, Cagra.3501s0168, Cagra.0551s0039, Cagra.4962s0004, Cagra.0769s0021, Cagra.0114s0070, Cagra.1671s0005, Cagra.1663s0006, Cagra.1968s0122, Cagra.0096s0007, Cagra.5647s0018, Cagra.4894s0014, Cagra.2356s0006, Cagra.0114s0034, Cagra.0483s0034, Cagra.1013s0040, Cagra.1725s0048, Cagra.2961s0038,
Cagra.0925s0056, Cagra.2383s0010, Cagra.2350s0073, Cagra.0605s0064, Cagra.0932s0002, Cagra.2315s0007, Cagra.1742s0005, Cagra.0050s0058, Cagra.10427s0030, Cagra.0562s0041, Cagra.8922s0002, Cagra.3166s0022, Cagra.1148s0014, Cagra.6594s0009, Cagra.13056s0005, Cagra.8551s0002, Cagra.3467s0003, Cagra.3954s0029, Cagra.3631s0004, Cagra.21650s0002, Cagra.2108s0006, Cagra.6594s0012, Cagra.0448s0013, Cagra.6307s0006, Cagra.0202s0054,
Cagra.2306s0012, Cagra.0860s0022, Cagra.0686s0063, Cagra.0562s0001, Cagra.4093s0005, Cagra.2692s0025, Cagra.1671s0076, Cagra.0463s0003, Cagra.0799s0089, Cagra.3501s0150, Cagra.4686s0009, Cagra.2383s0009, Cagra.0897s0071, Cagra.0430s0031, Cagra.0050s0046, Cagra.4686s0007, Cagra.0568s0050, Cagra.0562s0040, Cagra.1671s0220, Cagra.0086s0038, Cagra.0751s0014, Cagra.3706s0024, Cagra.1508s0089, Cagra.2925s0026, Cagra.0062s0002,
Cagra.13424s0011, Cagra.6160s0040, Cagra.0578s0010, Cagra.1952s0032, Cagra.16662s0003, Cagra.16070s0002, Cagra.3528s0007, Cagra.1642s0099, Cagra.3517s0038, Cagra.9490s0003, Cagra.0926s0116, Cagra.4006s0026, Cagra.12076s0014, Cagra.0007s0087, Cagra.3862s0002, Cagra.0123s0003, Cagra.13056s0010, Cagra.1742s0020, Cagra.0631s0004, Cagra.1873s0010, Cagra.2350s0053, Cagra.3343s0005, Cagra.0068s0003, Cagra.6415s0004, Cagra.2453s0011,
Cagra.1451s0011, Cagra.24333s0001, Cagra.3501s0096, Cagra.2991s0039, Cagra.4395s0208, Cagra.4006s0027, Cagra.5059s0003, Cagra.1561s0014, Cagra.0202s0008, Cagra.2771s0004, Cagra.7793s0004, Cagra.0133s0085, Cagra.3631s0016, Cagra.4909s0012, Cagra.1725s0037, Cagra.0993s0078, Cagra.1714s0003, Cagra.0753s0012, Cagra.1671s0246, Cagra.4586s0009, Cagra.0402s0022, Cagra.1535s0011, Cagra.2007s0021, Cagra.1157s0019, Cagra.1561s0007,
Cagra.8005s0006, Cagra.1597s0002, Cagra.0568s0157, Cagra.0418s0017, Cagra.2438s0022, Cagra.1383s0006, Cagra.2098s0041, Cagra.0882s0001, Cagra.0345s0008, Cagra.6942s0011, Cagra.0993s0111, Cagra.0799s0010, Cagra.3364s0015, Cagra.0228s0033, Cagra.1968s0138, Cagra.1632s0014, Cagra.2186s0002, Cagra.1365s0047, Cagra.13923s0004, Cagra.3366s0020, Cagra.0248s0137, Cagra.8062s0002, Cagra.1415s0003, Cagra.0483s0035, Cagra.4237s0020,
Cagra.0567s0023, Cagra.3598s0014, Cagra.1383s0066, Cagra.0568s0110, Cagra.0316s0083, Cagra.0568s0121, Cagra.2767s0007, Cagra.2236s0037, Cagra.3631s0003, Cagra.2261s0012, Cagra.5118s0024, Cagra.3501s0054, Cagra.0179s0018, Cagra.0301s0014, Cagra.1202s0007, Cagra.0664s0076, Cagra.4205s0003, Cagra.3745s0024, Cagra.0301s0054, Cagra.2231s0008, Cagra.9217s0023, Cagra.1968s0141, Cagra.0698s0023, Cagra.2460s0015, Cagra.15822s0003,
Cagra.3392s0003, Cagra.3135s0002, Cagra.0342s0048, Cagra.0596s0007, Cagra.0417s0014, Cagra.2776s0022, Cagra.0618s0010, Cagra.3217s0012, Cagra.8874s0006, Cagra.0068s0005, Cagra.4243s0022, Cagra.3501s0061, Cagra.0690s0004, Cagra.3501s0003, Cagra.1822s0055, Cagra.0796s0028, Cagra.0316s0024, Cagra.3264s0006, Cagra.0483s0083, Cagra.4395s0124, Cagra.1261s0005, Cagra.1443s0008, Cagra.0578s0072, Cagra.6034s0005, Cagra.0596s0031,
Cagra.0255s0005, Cagra.2108s0007, Cagra.0316s0023, Cagra.1671s0027, Cagra.2515s0068, Cagra.0706s0006, Cagra.0736s0012, Cagra.0402s0005, Cagra.2961s0018, Cagra.1150s0009, Cagra.0263s0020, Cagra.0690s0028, Cagra.3517s0018, Cagra.3432s0012, Cagra.1517s0004, Cagra.0316s0009, Cagra.0050s0076, Cagra.3501s0164, Cagra.2104s0025, Cagra.7458s0011, Cagra.4849s0008, Cagra.0846s0004, Cagra.1078s0019, Cagra.1062s0003, Cagra.0844s0015,
Cagra.0578s0021, Cagra.0537s0016, Cagra.0301s0020, Cagra.5059s0007, Cagra.2236s0046, Cagra.0483s0046, Cagra.15036s0046, Cagra.0068s0014, Cagra.0802s0006, Cagra.1157s0020, Cagra.3166s0039, Cagra.0355s0003, Cagra.3132s0008, Cagra.0202s0023, Cagra.1226s0001, Cagra.2350s0072, Cagra.3467s0032, Cagra.1671s0087, Cagra.0578s0047, Cagra.6594s0017, Cagra.1372s0005, Cagra.2179s0004, Cagra.0558s0010, Cagra.3055s0012, Cagra.0690s0036,
Cagra.11220s0006, Cagra.2026s0021, Cagra.2235s0004, Cagra.3356s0011, Cagra.2834s0001, Cagra.2784s0005, Cagra.1472s0010, Cagra.4348s0011, Cagra.0596s0017, Cagra.0775s0001, Cagra.0430s0016, Cagra.0568s0012, Cagra.3467s0056, Cagra.2637s0015, Cagra.0301s0070, Cagra.0487s0013, Cagra.0301s0089, Cagra.15822s0011, Cagra.0149s0008, Cagra.4137s0021, Cagra.4031s0032, Cagra.0805s0019, Cagra.1427s0005, Cagra.0542s0004, Cagra.6845s0044,
Cagra.0402s0052, Cagra.1043s0003, Cagra.5222s0001, Cagra.17591s0001, Cagra.1365s0048, Cagra.3628s0012, Cagra.0050s0037, Cagra.0380s0074, Cagra.4239s0001, Cagra.2240s0031, Cagra.0876s0010, Cagra.3954s0004, Cagra.7526s0008, Cagra.3264s0008, Cagra.0454s0012, Cagra.0255s0029, Cagra.1914s0028, Cagra.0612s0001, Cagra.1914s0025, Cagra.1158s0005, Cagra.4395s0023, Cagra.3706s0056, Cagra.0007s0030, Cagra.2248s0022, Cagra.9415s0004,
Cagra.1008s0005, Cagra.0133s0019, Cagra.7974s0008, Cagra.1671s0363, Cagra.0301s0033, Cagra.1085s0002, Cagra.2098s0037, Cagra.2179s0005, Cagra.1671s0007, Cagra.0824s0089, Cagra.0007s0028, Cagra.2179s0041, Cagra.0248s0108, Cagra.0690s0027, Cagra.5588s0006, Cagra.5557s0001, Cagra.0430s0051, Cagra.2460s0028, Cagra.0706s0010, Cagra.1707s0008, Cagra.1226s0073, Cagra.5120s0015, Cagra.4395s0197, Cagra.4456s0016, Cagra.0878s0003,
Cagra.0664s0044, Cagra.1110s0012, Cagra.4849s0011, Cagra.1968s0110, Cagra.16435s0013, Cagra.1036s0068, Cagra.19576s0002, Cagra.0050s0020, Cagra.0897s0002, Cagra.7524s0001, Cagra.1613s0002, Cagra.0834s0019, Cagra.1636s0013, Cagra.0769s0022, Cagra.1953s0001, Cagra.2826s0012, Cagra.3573s0005, Cagra.0133s0090, Cagra.19171s0002, Cagra.0570s0026, Cagra.7888s0009, Cagra.2625s0015, Cagra.3706s0031, Cagra.2519s0017, Cagra.3304s0003,
Cagra.1085s0071, Cagra.1508s0100, Cagra.15036s0057, Cagra.0094s0016, Cagra.3954s0035, Cagra.6049s0003, Cagra.6624s0032, Cagra.2007s0028, Cagra.0434s0066, Cagra.13424s0004, Cagra.0876s0027, Cagra.2471s0049, Cagra.5323s0019, Cagra.1582s0020, Cagra.1968s0055, Cagra.0691s0007, Cagra.1671s0017, Cagra.0578s0076, Cagra.1225s0022, Cagra.0001s0017, Cagra.3501s0122, Cagra.4306s0015, Cagra.12113s0009, Cagra.2350s0007, Cagra.0418s0007,
Cagra.0834s0035, Cagra.3373s0039, Cagra.2515s0030, Cagra.1517s0003, Cagra.1036s0002, Cagra.0613s0011, Cagra.0418s0009, Cagra.3501s0161

Targets with a motif in a conserved element (1921):
Cagra.1671s0071, Cagra.1597s0017, Cagra.1398s0020, Cagra.2238s0109, Cagra.0779s0016, Cagra.0946s0026, Cagra.6133s0035, Cagra.1597s0018, Cagra.5323s0009, Cagra.0684s0025, Cagra.0605s0024, Cagra.4003s0049, Cagra.0228s0060, Cagra.2098s0020, Cagra.0612s0088, Cagra.2026s0006, Cagra.2848s0070, Cagra.4063s0004, Cagra.0629s0023, Cagra.0812s0001, Cagra.0447s0016, Cagra.1372s0034, Cagra.2471s0005, Cagra.1642s0061, Cagra.9801s0018,
Cagra.1504s0005, Cagra.2235s0030, Cagra.5641s0037, Cagra.4586s0007, Cagra.4031s0029, Cagra.1772s0036, Cagra.1562s0020, Cagra.0701s0014, Cagra.1961s0010, Cagra.1822s0025, Cagra.2438s0029, Cagra.1383s0026, Cagra.4031s0036, Cagra.23063s0002, Cagra.1725s0057, Cagra.1569s0019, Cagra.0094s0022, Cagra.1305s0010, Cagra.2460s0029, Cagra.12398s0008, Cagra.1085s0060, Cagra.2471s0047, Cagra.0380s0083, Cagra.1696s0011, Cagra.18315s0006,
Cagra.5641s0005, Cagra.0551s0036, Cagra.6211s0001, Cagra.1013s0018, Cagra.1671s0389, Cagra.1742s0043, Cagra.1696s0052, Cagra.4091s0021, Cagra.1642s0050, Cagra.9801s0017, Cagra.0993s0043, Cagra.2117s0012, Cagra.2108s0005, Cagra.21839s0002, Cagra.0418s0011, Cagra.2238s0049, Cagra.1383s0033, Cagra.10427s0027, Cagra.3501s0169, Cagra.1961s0085, Cagra.1508s0171, Cagra.1043s0013, Cagra.0026s0056, Cagra.2007s0039, Cagra.10015s0001,
Cagra.0342s0051, Cagra.1194s0073, Cagra.0551s0008, Cagra.1561s0020, Cagra.2418s0005, Cagra.6624s0004, Cagra.1508s0136, Cagra.0568s0059, Cagra.12696s0002, Cagra.0909s0008, Cagra.1508s0140, Cagra.0753s0022, Cagra.5392s0003, Cagra.7414s0001, Cagra.0860s0019, Cagra.4306s0003, Cagra.0891s0096, Cagra.0202s0034, Cagra.2007s0032, Cagra.4939s0004, Cagra.0891s0010, Cagra.3166s0053, Cagra.5414s0036, Cagra.3745s0021, Cagra.6066s0002,
Cagra.0084s0091, Cagra.6745s0014, Cagra.0050s0126, Cagra.0926s0029, Cagra.0086s0042, Cagra.0402s0043, Cagra.0558s0003, Cagra.2007s0017, Cagra.1033s0017, Cagra.0753s0041, Cagra.1681s0012, Cagra.10445s0008, Cagra.4243s0009, Cagra.0562s0013, Cagra.1681s0011, Cagra.7352s0009, Cagra.9801s0001, Cagra.0926s0072, Cagra.6942s0009, Cagra.5497s0020, Cagra.3706s0023, Cagra.0301s0058, Cagra.0917s0057, Cagra.3356s0079, Cagra.3976s0001,
Cagra.1671s0209, Cagra.0114s0053, Cagra.6704s0003, Cagra.2098s0008, Cagra.1111s0030, Cagra.4306s0020, Cagra.6254s0015, Cagra.2675s0005, Cagra.0402s0083, Cagra.0568s0045, Cagra.1721s0002, Cagra.2306s0029, Cagra.2935s0001, Cagra.4247s0018, Cagra.11216s0006, Cagra.3346s0007, Cagra.2552s0015, Cagra.5131s0009, Cagra.1725s0009, Cagra.0846s0015, Cagra.2104s0031, Cagra.0248s0089, Cagra.7526s0022, Cagra.1642s0064, Cagra.0083s0006,
Cagra.1013s0024, Cagra.0846s0001, Cagra.0690s0026, Cagra.0053s0007, Cagra.1183s0003, Cagra.2306s0024, Cagra.3501s0027, Cagra.0897s0020, Cagra.0796s0022, Cagra.0844s0037, Cagra.6133s0016, Cagra.3501s0043, Cagra.9415s0005, Cagra.8005s0015, Cagra.0001s0001, Cagra.0686s0023, Cagra.0228s0058, Cagra.2374s0034, Cagra.0534s0048, Cagra.4962s0001, Cagra.0454s0014, Cagra.0096s0071, Cagra.0342s0031, Cagra.4003s0015, Cagra.1671s0385,
Cagra.4739s0018, Cagra.0007s0046, Cagra.2516s0018, Cagra.0596s0029, Cagra.0050s0069, Cagra.0133s0100, Cagra.4031s0009, Cagra.2897s0024, Cagra.0799s0109, Cagra.4348s0001, Cagra.0239s0056, Cagra.4395s0064, Cagra.0080s0008, Cagra.0004s0027, Cagra.0666s0014, Cagra.3675s0017, Cagra.1183s0004, Cagra.0894s0004, Cagra.1655s0021, Cagra.13056s0001, Cagra.2552s0018, Cagra.4247s0017, Cagra.1195s0014, Cagra.2471s0055, Cagra.0635s0008,
Cagra.0664s0004, Cagra.1365s0099, Cagra.2662s0005, Cagra.0698s0013, Cagra.0551s0057, Cagra.9217s0033, Cagra.8005s0026, Cagra.3364s0014, Cagra.0117s0017, Cagra.1822s0091, Cagra.0050s0096, Cagra.1735s0007, Cagra.8005s0007, Cagra.5146s0003, Cagra.1671s0041, Cagra.1085s0050, Cagra.3527s0029, Cagra.1398s0035, Cagra.0001s0016, Cagra.9457s0003, Cagra.1365s0127, Cagra.10399s0003, Cagra.9616s0001, Cagra.0568s0122, Cagra.2460s0045,
Cagra.0820s0002, Cagra.2897s0023, Cagra.13406s0004, Cagra.0086s0052, Cagra.14151s0005, Cagra.0316s0033, Cagra.1670s0008, Cagra.0334s0011, Cagra.2235s0020, Cagra.0001s0021, Cagra.2129s0006, Cagra.0380s0048, Cagra.5163s0011, Cagra.0925s0029, Cagra.1772s0035, Cagra.0338s0019, Cagra.2991s0005, Cagra.6624s0008, Cagra.0844s0035, Cagra.4395s0212, Cagra.4003s0002, Cagra.1671s0291, Cagra.2107s0002, Cagra.2495s0007, Cagra.8967s0003,
Cagra.1850s0007, Cagra.0228s0041, Cagra.0084s0025, Cagra.1725s0093, Cagra.4395s0137, Cagra.2097s0023, Cagra.2495s0016, Cagra.1642s0029, Cagra.3501s0116, Cagra.0799s0069, Cagra.1225s0034, Cagra.0946s0049, Cagra.4290s0018, Cagra.0026s0033, Cagra.2310s0001, Cagra.0796s0010, Cagra.4396s0064, Cagra.0244s0004, Cagra.0205s0009, Cagra.0084s0028, Cagra.3527s0025, Cagra.6677s0007, Cagra.20132s0002, Cagra.1597s0014, Cagra.5163s0001,
Cagra.5641s0019, Cagra.1361s0030, Cagra.2281s0022, Cagra.3356s0077, Cagra.0551s0040, Cagra.1629s0015, Cagra.2468s0006, Cagra.0086s0061, Cagra.4673s0002, Cagra.4247s0005, Cagra.4395s0173, Cagra.9801s0010, Cagra.0027s0015, Cagra.2848s0082, Cagra.8559s0001, Cagra.2329s0004, Cagra.0917s0058, Cagra.1632s0032, Cagra.9616s0004, Cagra.0926s0092, Cagra.1508s0066, Cagra.11216s0001, Cagra.2776s0013, Cagra.2281s0019, Cagra.3166s0006,
Cagra.0612s0051, Cagra.5118s0010, Cagra.0698s0018, Cagra.6420s0006, Cagra.2776s0020, Cagra.0202s0031, Cagra.1954s0002, Cagra.4091s0015, Cagra.14026s0005, Cagra.10277s0001, Cagra.10957s0002, Cagra.3807s0001, Cagra.2197s0008, Cagra.0897s0047, Cagra.0891s0090, Cagra.0342s0038, Cagra.0154s0030, Cagra.4239s0011, Cagra.2774s0011, Cagra.4395s0141, Cagra.3474s0007, Cagra.4396s0040, Cagra.0824s0004, Cagra.1671s0020, Cagra.11101s0003,
Cagra.0450s0011, Cagra.1268s0035, Cagra.0114s0024, Cagra.23907s0009, Cagra.1891s0014, Cagra.0578s0014, Cagra.0062s0006, Cagra.14503s0001, Cagra.7354s0006, Cagra.0104s0026, Cagra.4739s0015, Cagra.2407s0002, Cagra.0609s0004, Cagra.23907s0005, Cagra.3145s0005, Cagra.2826s0013, Cagra.4694s0009, Cagra.0050s0052, Cagra.3807s0043, Cagra.0594s0009, Cagra.0380s0079, Cagra.0084s0086, Cagra.4063s0001, Cagra.4395s0176, Cagra.2991s0016,
Cagra.4077s0001, Cagra.3166s0044, Cagra.0402s0023, Cagra.4395s0191, Cagra.1517s0020, Cagra.15822s0015, Cagra.4395s0033, Cagra.1226s0106, Cagra.0605s0068, Cagra.7654s0006, Cagra.1508s0060, Cagra.18779s0001, Cagra.3678s0010, Cagra.4247s0004, Cagra.1111s0006, Cagra.0558s0001, Cagra.4395s0132, Cagra.2418s0024, Cagra.0686s0033, Cagra.2235s0037, Cagra.1080s0016, Cagra.0568s0178, Cagra.0570s0043, Cagra.0605s0026, Cagra.5961s0007,
Cagra.1658s0002, Cagra.0824s0078, Cagra.0570s0025, Cagra.0568s0047, Cagra.1508s0143, Cagra.1642s0033, Cagra.19733s0001, Cagra.5163s0008, Cagra.1961s0074, Cagra.3519s0013, Cagra.8320s0002, Cagra.1822s0012, Cagra.0263s0023, Cagra.1085s0041, Cagra.3134s0007, Cagra.1671s0290, Cagra.1742s0048, Cagra.0690s0017, Cagra.0568s0078, Cagra.0799s0030, Cagra.0914s0021, Cagra.0062s0034, Cagra.1535s0015, Cagra.7167s0016, Cagra.2799s0004,
Cagra.1569s0016, Cagra.2552s0013, Cagra.2231s0028, Cagra.1504s0052, Cagra.12076s0005, Cagra.1536s0009, Cagra.1360s0002, Cagra.1889s0014, Cagra.2117s0032, Cagra.0914s0005, Cagra.9598s0006, Cagra.0537s0022, Cagra.1209s0006, Cagra.10399s0008, Cagra.2418s0023, Cagra.0086s0059, Cagra.4243s0014, Cagra.3356s0058, Cagra.1569s0014, Cagra.3126s0020, Cagra.2238s0108, Cagra.6160s0026, Cagra.0277s0010, Cagra.2848s0025, Cagra.2564s0004,
Cagra.5414s0025, Cagra.0686s0029, Cagra.0450s0012, Cagra.4909s0029, Cagra.21096s0001, Cagra.2420s0015, Cagra.3166s0064, Cagra.1511s0003, Cagra.0716s0079, Cagra.5525s0003, Cagra.1744s0009, Cagra.3501s0036, Cagra.1508s0138, Cagra.0084s0093, Cagra.0712s0037, Cagra.2776s0002, Cagra.0712s0027, Cagra.1111s0036, Cagra.1504s0006, Cagra.1508s0085, Cagra.1934s0002, Cagra.21883s0002, Cagra.0402s0042, Cagra.0701s0010, Cagra.0716s0085,
Cagra.0925s0023, Cagra.0427s0015, Cagra.3782s0012, Cagra.1525s0002, Cagra.1549s0004, Cagra.0277s0013, Cagra.0618s0007, Cagra.1629s0080, Cagra.0917s0055, Cagra.0578s0022, Cagra.3839s0007, Cagra.1718s0016, Cagra.1822s0080, Cagra.0567s0014, Cagra.16630s0008, Cagra.4715s0007, Cagra.1629s0003, Cagra.2481s0004, Cagra.4348s0015, Cagra.1080s0011, Cagra.2784s0002, Cagra.9757s0010, Cagra.10957s0003, Cagra.2662s0007, Cagra.1268s0041,
Cagra.1889s0017, Cagra.5133s0002, Cagra.20893s0006, Cagra.3356s0008, Cagra.0228s0028, Cagra.2623s0009, Cagra.1626s0027, Cagra.1757s0017, Cagra.1508s0146, Cagra.0239s0017, Cagra.0608s0009, Cagra.1365s0073, Cagra.5198s0007, Cagra.10840s0004, Cagra.2471s0038, Cagra.1968s0090, Cagra.1671s0126, Cagra.0239s0037, Cagra.2093s0016, Cagra.4395s0169, Cagra.0925s0010, Cagra.0567s0011, Cagra.3343s0003, Cagra.0926s0024, Cagra.2175s0038,
Cagra.0926s0039, Cagra.0612s0079, Cagra.0796s0018, Cagra.2306s0035, Cagra.1960s0006, Cagra.0926s0071, Cagra.0380s0066, Cagra.3427s0001, Cagra.0355s0002, Cagra.3807s0015, Cagra.0402s0039, Cagra.6777s0010, Cagra.1398s0042, Cagra.4396s0062, Cagra.3528s0002, Cagra.0316s0061, Cagra.0686s0034, Cagra.9070s0002, Cagra.1968s0058, Cagra.5954s0005, Cagra.4137s0022, Cagra.0917s0066, Cagra.0363s0005, Cagra.6160s0035, Cagra.6942s0025,
Cagra.0483s0091, Cagra.7654s0004, Cagra.6624s0007, Cagra.15036s0056, Cagra.0342s0029, Cagra.1671s0048, Cagra.1549s0007, Cagra.0698s0016, Cagra.7254s0019, Cagra.4137s0032, Cagra.6296s0007, Cagra.0751s0021, Cagra.4205s0004, Cagra.0824s0091, Cagra.7286s0001, Cagra.0483s0070, Cagra.1085s0075, Cagra.4354s0011, Cagra.0086s0056, Cagra.15046s0001, Cagra.4006s0039, Cagra.3359s0006, Cagra.2552s0006, Cagra.1841s0001, Cagra.23907s0004,
Cagra.2179s0018, Cagra.0568s0055, Cagra.0381s0009, Cagra.2564s0013, Cagra.0666s0043, Cagra.1917s0015, Cagra.1361s0024, Cagra.2350s0096, Cagra.0410s0003, Cagra.1361s0054, Cagra.0684s0007, Cagra.0824s0001, Cagra.4205s0016, Cagra.1595s0033, Cagra.0380s0033, Cagra.0917s0021, Cagra.0876s0018, Cagra.0096s0065, Cagra.7365s0002, Cagra.1742s0039, Cagra.0154s0020, Cagra.4399s0012, Cagra.1725s0002, Cagra.0622s0004, Cagra.4395s0098,
Cagra.0239s0022, Cagra.1085s0085, Cagra.1365s0001, Cagra.3366s0022, Cagra.1383s0021, Cagra.0926s0007, Cagra.5070s0009, Cagra.3501s0107, Cagra.0690s0048, Cagra.4395s0018, Cagra.2692s0016, Cagra.11598s0008, Cagra.6011s0013, Cagra.4290s0022, Cagra.0495s0062, Cagra.2350s0067, Cagra.1062s0059, Cagra.1268s0044, Cagra.5557s0007, Cagra.2238s0086, Cagra.7234s0003, Cagra.1912s0005, Cagra.1508s0049, Cagra.3166s0062, Cagra.0026s0028,
Cagra.1655s0053, Cagra.0690s0012, Cagra.3924s0019, Cagra.0706s0002, Cagra.0799s0095, Cagra.1085s0028, Cagra.0568s0014, Cagra.6788s0005, Cagra.0751s0023, Cagra.1264s0011, Cagra.0050s0133, Cagra.0050s0134, Cagra.0698s0008, Cagra.3501s0151, Cagra.6170s0015, Cagra.3325s0012, Cagra.4395s0175, Cagra.10427s0001, Cagra.3527s0031, Cagra.1361s0031, Cagra.1961s0022, Cagra.1642s0103, Cagra.1508s0154, Cagra.0147s0052, Cagra.0090s0017,
Cagra.4909s0009, Cagra.2420s0008, Cagra.9536s0021, Cagra.4686s0016, Cagra.0990s0010, Cagra.2098s0072, Cagra.2991s0024, Cagra.0922s0011, Cagra.2236s0022, Cagra.2240s0002, Cagra.4395s0128, Cagra.2991s0032, Cagra.1961s0069, Cagra.0568s0065, Cagra.23565s0011, Cagra.0537s0028, Cagra.0605s0079, Cagra.5392s0004, Cagra.0534s0017, Cagra.14142s0001, Cagra.1202s0011, Cagra.0342s0014, Cagra.3957s0006, Cagra.0568s0155, Cagra.5641s0029,
Cagra.0844s0049, Cagra.3166s0070, Cagra.2252s0006, Cagra.1671s0188, Cagra.1504s0028, Cagra.0568s0090, Cagra.1365s0080, Cagra.3060s0004, Cagra.1508s0011, Cagra.0202s0062, Cagra.3542s0009, Cagra.1655s0012, Cagra.2350s0044, Cagra.2104s0005, Cagra.7094s0020, Cagra.0003s0023, Cagra.0686s0031, Cagra.0268s0013, Cagra.11216s0005, Cagra.0050s0027, Cagra.2954s0010, Cagra.21839s0004, Cagra.0698s0009, Cagra.0917s0052, Cagra.1085s0015,
Cagra.1268s0013, Cagra.2471s0030, Cagra.1561s0058, Cagra.2623s0008, Cagra.0096s0060, Cagra.4396s0041, Cagra.1398s0015, Cagra.0154s0010, Cagra.10399s0004, Cagra.15036s0030, Cagra.6942s0014, Cagra.0248s0009, Cagra.0402s0020, Cagra.0946s0041, Cagra.1085s0054, Cagra.10745s0007, Cagra.0537s0004, Cagra.0605s0006, Cagra.2281s0021, Cagra.8967s0001, Cagra.1036s0014, Cagra.0316s0019, Cagra.3271s0004, Cagra.0844s0024, Cagra.1961s0077,
Cagra.1671s0228, Cagra.2350s0066, Cagra.4235s0006, Cagra.11216s0009, Cagra.0569s0001, Cagra.4909s0016, Cagra.0824s0114, Cagra.1085s0080, Cagra.1508s0073, Cagra.1365s0010, Cagra.1225s0106, Cagra.2428s0010, Cagra.1383s0008, Cagra.1671s0174, Cagra.6777s0007, Cagra.0026s0036, Cagra.0799s0020, Cagra.0566s0002, Cagra.0569s0004, Cagra.1085s0001, Cagra.1383s0047, Cagra.2637s0003, Cagra.3356s0061, Cagra.0596s0042, Cagra.1655s0025,
Cagra.3217s0014, Cagra.23565s0006, Cagra.3517s0057, Cagra.0402s0012, Cagra.8209s0005, Cagra.1262s0024, Cagra.0799s0025, Cagra.1695s0015, Cagra.0618s0006, Cagra.0154s0011, Cagra.4306s0007, Cagra.7458s0006, Cagra.6777s0023, Cagra.9908s0003, Cagra.8641s0006, Cagra.1508s0052, Cagra.3651s0006, Cagra.2098s0044, Cagra.2007s0053, Cagra.0053s0018, Cagra.0430s0028, Cagra.0265s0005, Cagra.3109s0002, Cagra.0993s0060, Cagra.3631s0012,
Cagra.3166s0007, Cagra.0712s0033, Cagra.0133s0104, Cagra.1671s0202, Cagra.0568s0046, Cagra.6133s0026, Cagra.0568s0111, Cagra.1504s0009, Cagra.1157s0024, Cagra.0917s0042, Cagra.1777s0026, Cagra.3364s0006, Cagra.1148s0013, Cagra.3501s0064, Cagra.2783s0003, Cagra.1504s0068, Cagra.1383s0056, Cagra.0897s0079, Cagra.6942s0038, Cagra.0537s0014, Cagra.0824s0073, Cagra.16435s0025, Cagra.3160s0003, Cagra.8164s0005, Cagra.4235s0004
